Folate biosynthesis - Mucilaginibacter rubeus
KEGG pathway mrub00790
Organism: Mucilaginibacter rubeus (Prokaryotes > Bacteria > Bacteroidota > Mucilaginibacter)
Genes are placed on KEGG's reference pathway by orthology. The organism may not use every step.
Class: Metabolism > Metabolism of cofactors and vitamins

Tetrahydrofolate biosynthesis, GTP => THF (module M00126, complete in this genome)
(1) GTP => Formamidopyrimidine nucleoside triphosphate. GTP + H2O <=> Formamidopyrimidine nucleoside triphosphate (R00428, EC 3.5.4.16). Catalysed by GTP cyclohydrolase IA: folE (DEO27_021545), folE (DEO27_028780).
(2) Formamidopyrimidine nucleoside triphosphate => 2,5-Diaminopyrimidine nucleoside triphosphate. Formamidopyrimidine nucleoside triphosphate + H2O <=> 2,5-Diaminopyrimidine nucleoside triphosphate + Formate (R05046, EC 3.5.4.16). Catalysed by GTP cyclohydrolase IA: folE.
(3) 2,5-Diaminopyrimidine nucleoside triphosphate <=> 2,5-Diamino-6-(5'-triphosphoryl-3',4'-trihydroxy-2'-oxopentyl)-amino-4-oxopyrimidine (R05048, EC 3.5.4.16). Catalysed by GTP cyclohydrolase IA: folE.
(4) 2,5-Diamino-6-(5'-triphosphoryl-3',4'-trihydroxy-2'-oxopentyl)-amino-4-oxopyrimidine => 7,8-Dihydroneopterin 3'-triphosphate. 7,8-Dihydroneopterin 3'-triphosphate + H2O <=> 2,5-Diamino-6-(5'-triphosphoryl-3',4'-trihydroxy-2'-oxopentyl)-amino-4-oxopyrimidine (R04639, EC 3.5.4.16). Catalysed by GTP cyclohydrolase IA: folE.
(5) 7,8-Dihydroneopterin 3'-triphosphate => Dihydroneopterin phosphate. Reaction R04638. No gene is listed for this step.
(6) Dihydroneopterin phosphate => 7,8-Dihydroneopterin. Reaction R04621. No gene is listed for this step.
- Alternative to steps 5-6: 7,8-Dihydroneopterin 3'-triphosphate => 7,8-Dihydroneopterin. 7,8-Dihydroneopterin 3'-triphosphate + 3 H2O <=> 7,8-Dihydroneopterin + 3 Orthophosphate (R04620, EC 3.1.3.1). Catalysed by alkaline phosphatase: DEO27_013190.
(7) 7,8-Dihydroneopterin => 6-(Hydroxymethyl)-7,8-dihydropterin. 7,8-Dihydroneopterin <=> Glycolaldehyde + 6-(Hydroxymethyl)-7,8-dihydropterin (R03504, EC 4.1.2.25). Catalysed by 7,8-dihydroneopterin aldolase/epimerase/oxygenase: folB (DEO27_009625).
(8) 6-(Hydroxymethyl)-7,8-dihydropterin => 6-Hydroxymethyl-7,8-dihydropterin diphosphate. ATP + 6-(Hydroxymethyl)-7,8-dihydropterin <=> AMP + 6-Hydroxymethyl-7,8-dihydropterin diphosphate (R03503, EC 2.7.6.3). Catalysed by 2-amino-4-hydroxy-6-hydroxymethyldihydropteridine diphosphokinase: folK (DEO27_005355).
(9) From the product of step 7: 6-(Hydroxymethyl)-7,8-dihydropterin => Dihydropteroate. 6-(Hydroxymethyl)-7,8-dihydropterin + 4-Aminobenzoate <=> Dihydropteroate + H2O (R03066, EC 2.5.1.15). Catalysed by dihydropteroate synthase: folP (DEO27_001075).
(10) From the product of step 8: 6-Hydroxymethyl-7,8-dihydropterin diphosphate => Dihydropteroate. 6-Hydroxymethyl-7,8-dihydropterin diphosphate + 4-Aminobenzoate <=> Diphosphate + Dihydropteroate (R03067, EC 2.5.1.15). Catalysed by dihydropteroate synthase: folP.
(11) Dihydropteroate => Dihydrofolate. ATP + Dihydropteroate + L-Glutamate <=> ADP + Orthophosphate + Dihydrofolate (R02237, EC 6.3.2.12, 6.3.2.17). Catalysed by dihydrofolate synthase / folylpolyglutamate synthase: DEO27_016755.
(12) Dihydrofolate <=> Tetrahydrofolate. Tetrahydrofolate + NAD+ <=> Dihydrofolate + NADH + H+ (R00936, EC 1.5.1.3). Catalysed by dihydrofolate reductase: DEO27_005230. Alternatively: Tetrahydrofolate + NADP+ <=> Dihydrofolate + NADPH + H+ (R00939, EC 1.5.1.3). Catalysed by dihydrofolate reductase: DEO27_005230.

PreQ1 biosynthesis, GTP => 7-Aminomethyl-7-deazaguanine (module M00988, partly present)
(1) GTP => Formamidopyrimidine nucleoside triphosphate. Reaction R00428 (folE), as in step 1 of module M00126.
(2) Formamidopyrimidine nucleoside triphosphate => 2,5-Diaminopyrimidine nucleoside triphosphate. Reaction R05046 (folE), as in step 2 of module M00126.
(3) 2,5-Diaminopyrimidine nucleoside triphosphate => 2,5-Diamino-6-(5'-triphosphoryl-3',4'-trihydroxy-2'-oxopentyl)-amino-4-oxopyrimidine. Reaction R05048 (folE), as in step 3 of module M00126.
(4) 2,5-Diamino-6-(5'-triphosphoryl-3',4'-trihydroxy-2'-oxopentyl)-amino-4-oxopyrimidine => 7,8-Dihydroneopterin 3'-triphosphate. Reaction R04639 (folE), as in step 4 of module M00126.
(5) 7,8-Dihydroneopterin 3'-triphosphate => 6-Carboxy-5,6,7,8-tetrahydropterin. 7,8-Dihydroneopterin 3'-triphosphate + H2O <=> 6-Carboxy-5,6,7,8-tetrahydropterin + Acetaldehyde + Triphosphate (R09959, EC 4.1.2.50). Catalysed by 6-pyruvoyltetrahydropterin/6-carboxytetrahydropterin synthase: queD (DEO27_012030), DEO27_015930, DEO27_028785.
(6) 6-Carboxy-5,6,7,8-tetrahydropterin => 7-Carboxy-7-carbaguanine. 6-Carboxy-5,6,7,8-tetrahydropterin <=> 7-Carboxy-7-carbaguanine + Ammonia (R10002, EC 4.3.99.3). Catalysed by 7-carboxy-7-deazaguanine synthase: DEO27_009525.
(7) 7-Carboxy-7-carbaguanine => 7-Cyano-7-carbaguanine. Reaction R09978. No gene is listed for this step.
(8) 7-Cyano-7-carbaguanine => 7-Aminomethyl-7-carbaguanine. Reaction R07605. No gene is listed for this step.

Molybdenum cofactor biosynthesis, GTP => molybdenum cofactor (module M00880, partly present)
(1) GTP => (8S)-3',8-Cyclo-7,8-dihydroguanosine 5'-triphosphate. GTP + S-Adenosyl-L-methionine + Reduced acceptor <=> (8S)-3',8-Cyclo-7,8-dihydroguanosine 5'-triphosphate + 5'-Deoxyadenosine + L-Methionine + Acceptor (R09394, EC 4.1.99.22). Catalysed by GTP 3',8-cyclase: moaA (DEO27_005070).
(2) (8S)-3',8-Cyclo-7,8-dihydroguanosine 5'-triphosphate => Precursor Z. (8S)-3',8-Cyclo-7,8-dihydroguanosine 5'-triphosphate + H2O <=> Precursor Z + Diphosphate (R11372, EC 4.6.1.17). Catalysed by cyclic pyranopterin monophosphate synthase: moaC (DEO27_005080).
(3) Precursor Z => Molybdopterin. Precursor Z + 2 Thiocarboxy-[sulfur-carrier protein] <=> Molybdopterin + 2 Sulfur-carrier protein (R09395, EC 2.8.1.12). Catalysed by molybdopterin synthase catalytic subunit: DEO27_005095.
(4) Molybdopterin => Adenylated molybdopterin. Reaction R09726. No gene is listed for this step.
(5) Adenylated molybdopterin => Molybdoenzyme molybdenum cofactor. Adenylated molybdopterin + Molybdate <=> Molybdoenzyme molybdenum cofactor + AMP + H2O (R09735, EC 2.10.1.1). Catalysed by molybdopterin molybdotransferase: DEO27_005075.

Further reactions
- GTP => 2,5-Diamino-6-(5-phospho-D-ribosylamino)pyrimidin-4(3H)-one. GTP + 4 H2O <=> Formate + 2,5-Diamino-6-(5-phospho-D-ribosylamino)pyrimidin-4(3H)-one + 2 Orthophosphate (R00425, EC 3.5.4.25). Catalysed by 3,4-dihydroxy 2-butanone 4-phosphate synthase / GTP cyclohydrolase II: DEO27_020020.
- 7,8-Dihydroneopterin 3'-triphosphate => 6-Pyruvoyltetrahydropterin. 7,8-Dihydroneopterin 3'-triphosphate <=> 6-Pyruvoyltetrahydropterin + Triphosphate (R04286, EC 4.2.3.12). Catalysed by 6-pyruvoyltetrahydropterin/6-carboxytetrahydropterin synthase: queD, DEO27_015930, DEO27_028785.
- 7,8-Dihydroneopterin => 7,8-Dihydroxanthopterin. 7,8-Dihydroneopterin + Oxygen <=> 7,8-Dihydroxanthopterin + Formate + Glycolaldehyde (R11037, EC 1.13.11.81). Catalysed by 7,8-dihydroneopterin aldolase/epimerase/oxygenase: folB.
- 7,8-Dihydroneopterin <=> 7,8-Dihydromonapterin (R11073, EC 5.1.99.8). Catalysed by 7,8-dihydroneopterin aldolase/epimerase/oxygenase: folB.
- Dihydrofolate <=> Folate. Dihydrofolate + NAD+ <=> Folate + NADH + H+ (R02235, EC 1.5.1.3). Catalysed by dihydrofolate reductase: DEO27_005230.
- Folate => Tetrahydrofolate. Tetrahydrofolate + 2 NAD+ <=> Folate + 2 NADH + 2 H+ (R00937, EC 1.5.1.3). Catalysed by dihydrofolate reductase: DEO27_005230.
- Tetrahydrofolate <=> THF-L-glutamate. ATP + Tetrahydrofolate + L-Glutamate <=> ADP + Orthophosphate + THF-L-glutamate (R00942, EC 6.3.2.17). Catalysed by dihydrofolate synthase / folylpolyglutamate synthase: DEO27_016755.
- Folate => Tetrahydrofolate. Tetrahydrofolate + 2 NADP+ <=> Folate + 2 NADPH + 2 H+ (R00940, EC 1.5.1.3). Catalysed by dihydrofolate reductase: DEO27_005230.
- Dihydrofolate <=> Folate. Dihydrofolate + NADP+ <=> Folate + NADPH + H+ (R02236, EC 1.5.1.3). Catalysed by dihydrofolate reductase: DEO27_005230.
- Tetrahydrobiopterin => 4a-Hydroxytetrahydrobiopterin. L-Phenylalanine + Tetrahydrobiopterin + Oxygen <=> L-Tyrosine + 4a-Hydroxytetrahydrobiopterin (R07211, EC 1.14.16.1). Catalysed by phenylalanine-4-hydroxylase: DEO27_001925.
- 7,8-Dihydrobiopterin => Tetrahydrobiopterin. Tetrahydrobiopterin + NADP+ <=> 7,8-Dihydrobiopterin + NADPH + H+ (R11765, EC 1.5.1.3). Catalysed by dihydrofolate reductase: DEO27_005230.
- Molybdoenzyme molybdenum cofactor => Guanylyl molybdenum cofactor. Molybdoenzyme molybdenum cofactor + GTP <=> Guanylyl molybdenum cofactor + Diphosphate (R11581, EC 2.7.7.77). Catalysed by molybdenum cofactor guanylyltransferase: DEO27_005085.
- Molybdoenzyme molybdenum cofactor => Cytidylyl molybdenum cofactor. Molybdoenzyme molybdenum cofactor + CTP <=> Cytidylyl molybdenum cofactor + Diphosphate (R11582, EC 2.7.7.76). Catalysed by molybdenum cofactor cytidylyltransferase: DEO27_005065.
- Chorismate => 4-Amino-4-deoxychorismate. Chorismate + L-Glutamine <=> 4-Amino-4-deoxychorismate + L-Glutamate (R01716, EC 2.6.1.85). Catalysed by para-aminobenzoate synthetase component I: DEO27_018170.
- THF-polyglutamate <=> THF-polyglutamate. ATP + THF-polyglutamate(n) + L-Glutamate <=> ADP + Orthophosphate + THF-polyglutamate(n+1) (R04241, EC 6.3.2.17). Catalysed by dihydrofolate synthase / folylpolyglutamate synthase: DEO27_016755.

Modules complete in this genome
- Tetrahydrofolate biosynthesis, GTP => THF (M00126)
